Pathway: beta-Lactam resistance - Clostridium cadaveris
KEGG pathway ccaa01501
Organism: Clostridium cadaveris (Prokaryotes > Bacteria > Clostridia > Clostridium)
Genes are placed on KEGG's reference pathway by orthology. The organism may not use every step.
Class: Human Diseases > Drug resistance: antimicrobial

Interactions and regulation (reference wiring, genes placed by orthology):
- beta-Lactam antibiotics inhibits KQH81_06930 [mrcA], KQH81_11225 [mrdA] and KQH81_05895 [acrB].
- beta-Lactam antibiotics indirectly activates KQH81_13930 [oppA].
- KQH81_13930 [oppA] indirectly activates nagZ/KQH81_02535 [nagZ].

Genes:
- KQH81_02535: glycoside hydrolase family 3 C-terminal domain-containing protein [K01207; EC 3.2.1.52]
- nagZ (KQH81_16595): beta-N-acetylhexosaminidase [K01207; EC 3.2.1.52]
- KQH81_13930: hypothetical protein [K15580]
- KQH81_05895: efflux RND transporter permease subunit [K18138]
- KQH81_06930: transglycosylase domain-containing protein [K05366; EC 2.4.99.28, 3.4.16.4]
- KQH81_11225: penicillin-binding protein [K05515; EC 3.4.16.4]
